[NiFe] hydrogenase maturation in Actinobacillus lignieresii

Class: Protein modification. Proteins placed by automatic annotation (unreviewed entries).

Member. Genes: hypF (NCTC4191_01461, A0A380U1S4)
  C-terminal L-cysteinyl-[HypE protein] + carbamoyl phosphate + ATP + H2O = C-terminal S-carboxamide-L-cysteinyl-[HypE protein] + AMP + phosphate + diphosphate + H(+) [RHEA:55636]
